# Cytoskeleton organisation > cytoskeleton-plasma membrane-cell wall interface > integrin-like protein (AT14a)

Organism: Saccharum spontaneum
Source: MapMan bin assignment (PLAZA 5.0)

Genes assigned to this bin (4):
- Sspon.01G0005670-1A
- Sspon.01G0005670-2B
- Sspon.01G0005670-3C
- Sspon.01G0005670-4D

Identifier: 20.6.1
Parent bin: Cytoskeleton organisation > cytoskeleton-plasma membrane-cell wall interface
